A KEGG organism pathway
Organism: Xenorhabdus bovienii CS03 (Prokaryotes > Bacteria > Enterobacteria > Xenorhabdus)
The steps and any description are KEGG's general ones. This genome's genes are matched to them by orthology.

## Reactions
7-Methyl-3-oxo-6-octenoyl-CoA => 5-Methylhex-4-enoyl-CoA. 7-Methyl-3-oxo-6-octenoyl-CoA + CoA <=> 5-Methylhex-4-enoyl-CoA + Acetyl-CoA (R08091, EC 2.3.1.16). Catalysed by acetyl-CoA acyltransferase: fadI (XBW1_1858), fadA (XBW1_4066).
(2E)-5-Methylhexa-2,4-dienoyl-CoA => 3-Hydroxy-5-methylhex-4-enoyl-CoA. (2E)-5-Methylhexa-2,4-dienoyl-CoA + H2O <=> 3-Hydroxy-5-methylhex-4-enoyl-CoA (R08093, EC 4.2.1.17). Catalysed by enoyl-CoA hydratase: paaF (XBW1_0159); 3-hydroxyacyl-CoA dehydrogenase / enoyl-CoA hydratase / 3-hydroxybutyryl-CoA epimerase: fadJ (XBW1_1859); 3-hydroxyacyl-CoA dehydrogenase / enoyl-CoA hydratase / 3-hydroxybutyryl-CoA epimerase / enoyl-CoA isomerase: fadB (XBW1_4065).
3-Hydroxy-5-methylhex-4-enoyl-CoA => 5-Methyl-3-oxo-4-hexenoyl-CoA. 3-Hydroxy-5-methylhex-4-enoyl-CoA + NAD+ <=> 5-Methyl-3-oxo-4-hexenoyl-CoA + NADH + H+ (R08094, EC 1.1.1.35). Catalysed by 3-hydroxyacyl-CoA dehydrogenase / enoyl-CoA hydratase / 3-hydroxybutyryl-CoA epimerase: fadJ; 3-hydroxyacyl-CoA dehydrogenase / enoyl-CoA hydratase / 3-hydroxybutyryl-CoA epimerase / enoyl-CoA isomerase: fadB.
5-Methyl-3-oxo-4-hexenoyl-CoA => 3-Methylcrotonyl-CoA. 5-Methyl-3-oxo-4-hexenoyl-CoA + CoA <=> 3-Methylcrotonyl-CoA + Acetyl-CoA (R08095, EC 2.3.1.16). Catalysed by acetyl-CoA acyltransferase: fadI, fadA.
cis-2-Methyl-5-isopropylhexa-2,5-dienoyl-CoA => 3-Hydroxy-2,6-dimethyl-5-methylene-heptanoyl-CoA. cis-2-Methyl-5-isopropylhexa-2,5-dienoyl-CoA + H2O <=> 3-Hydroxy-2,6-dimethyl-5-methylene-heptanoyl-CoA (R06411, EC 4.2.1.17). Catalysed by enoyl-CoA hydratase: paaF; 3-hydroxyacyl-CoA dehydrogenase / enoyl-CoA hydratase / 3-hydroxybutyryl-CoA epimerase: fadJ; 3-hydroxyacyl-CoA dehydrogenase / enoyl-CoA hydratase / 3-hydroxybutyryl-CoA epimerase / enoyl-CoA isomerase: fadB.
trans-2-Methyl-5-isopropylhexa-2,5-dienoyl-CoA => 3-Hydroxy-2,6-dimethyl-5-methylene-heptanoyl-CoA. trans-2-Methyl-5-isopropylhexa-2,5-dienoyl-CoA + H2O <=> 3-Hydroxy-2,6-dimethyl-5-methylene-heptanoyl-CoA (R06412, EC 4.2.1.17). Catalysed by enoyl-CoA hydratase: paaF; 3-hydroxyacyl-CoA dehydrogenase / enoyl-CoA hydratase / 3-hydroxybutyryl-CoA epimerase: fadJ; 3-hydroxyacyl-CoA dehydrogenase / enoyl-CoA hydratase / 3-hydroxybutyryl-CoA epimerase / enoyl-CoA isomerase: fadB.

## Compounds on the reference map, across all species
Acetyl-CoA; 2-Methylpropanoyl-CoA; (+)-Camphor; (-)-Camphor; 3-(4-Methylpent-3-en-1-yl)pent-2-enedioyl-CoA; Geranial; Geraniol; Geranoyl-CoA; alpha-Pinene-oxide; 5-Oxo-1,2-campholide; (+)-Bornane-2,5-dione; 3-Methylcrotonyl-CoA; (+)-exo-5-Hydroxycamphor; (Z)-2-Methyl-5-isopropylhexa-2,5-dienal; 3-Hydroxy-3-(4-methylpent-3-en-1-yl)glutaryl-CoA; [(1R)-2,2,3-Trimethyl-5-oxocyclopent-3-enyl]acetyl-CoA; cis-Citral; (R)-(+)-Citronellal; beta-Citronellol; Nerol; alpha-Pinene; Pinocarvone; (S)-(-)-Citronellal; (-)-Citronellol; Myrtenol; Myrtenal; Myrtenic acid; Pinocarveol; trans-2-Methyl-5-isopropylhexa-2,5-dienal; trans-2-Methyl-5-isopropylhexa-2,5-dienoic acid; cis-2-Methyl-5-isopropylhexa-2,5-dienoic acid; trans-2-Methyl-5-isopropylhexa-2,5-dienoyl-CoA; cis-2-Methyl-5-isopropylhexa-2,5-dienoyl-CoA; 3-Hydroxy-2,6-dimethyl-5-methylene-heptanoyl-CoA; 2,6-Dimethyl-5-methylene-3-oxo-heptanoyl-CoA; 3-Isopropylbut-3-enoyl-CoA; 3-Isopropyl-3-butenoic acid; Geranic acid; Citronellate; Citronellyl-CoA; trans-Geranyl-CoA; 7-Methyl-3-oxo-6-octenoyl-CoA; (2E)-5-Methylhexa-2,4-dienoyl-CoA; 3-Hydroxy-5-methylhex-4-enoyl-CoA; 5-Methylhex-4-enoyl-CoA; 5-Methyl-3-oxo-4-hexenoyl-CoA; [(1R)-2,2,3-Trimethyl-5-oxocyclopent-3-enyl]acetate; Bornane-2,6-dione; [(2R)-3,3,4-Trimethyl-6-oxo-3,6-dihydro-1H-pyran-2-yl]acetyl-CoA; (+)-6-exo-Hydroxycamphor; (+)-6-endo-Hydroxycamphor; [(1S)-4-Hydroxy-2,2,3-trimethylcyclopent-3-enyl]acetate; (-)-Bornane-2,5-dione; (-)-5-Oxo-1,2-campholide; (-)-3-exo-Hydroxycamphor

This pathway is Pinene, camphor and geraniol degradation - Xenorhabdus bovienii CS03.
KEGG pathway xbv00907
Class: Metabolism > Metabolism of terpenoids and polyketides

## Related pathways
Valine, leucine and isoleucine degradation
